Cell cycle organisation > cell cycle control > cyclin-dependent regulation > cyclin-dependent protein kinase complex > scaffolding component CKS
Allium sativum, MapMan bin assignment (PLAZA 5.0)

Identifier: 13.1.1.2.8
Parent bin: Cell cycle organisation > cell cycle control > cyclin-dependent regulation > cyclin-dependent protein kinase complex

Genes assigned to this bin (10):
- Asa1G00162
- Asa1G02578
- Asa1G03442
- Asa2G04846
- Asa2G06316
- Asa2G06706
- Asa3G04599
- Asa4G05741
- Asa5G05381
- Asa8G03858
